MapMan bin: DNA damage response > nucleotide excision repair (NER) > XPF-ERCC1 DNA repair endonuclease complex > scaffolding component ERCC1
Species: Miscanthus sinensis
Database: MapMan bin assignment (PLAZA 5.0)
Identifier: 14.6.4.2
Parent bin: DNA damage response > nucleotide excision repair (NER) > XPF-ERCC1 DNA repair endonuclease complex

Genes assigned to this bin (2):
- Misin01G175500
- Misin02G165900
